# Protein modification > cysteine disulfide formation > endoplasmic reticulum

Organism: Cucumis sativus
Source: MapMan bin assignment (MapMan store resource 536)

Protein modification > cysteine disulfide formation > endoplasmic reticulum > thiol-disulfide oxidoreductase (ERO) (1):
csav3_6g051910

Protein modification > cysteine disulfide formation > endoplasmic reticulum > protein disulfide isomerase (PDI-M) (1):
- csav3_6g015540

Protein modification > cysteine disulfide formation > endoplasmic reticulum > protein disulfide isomerase (PDI-B) (1):
csav3_2g033540

Protein modification > cysteine disulfide formation > endoplasmic reticulum > protein disulfide isomerase (PDI-L) (4):
csav3_4g028170, csav3_3g025020, csav3_1g012800, csav3_6g034330

Protein modification > cysteine disulfide formation > endoplasmic reticulum > protein disulfide isomerase (PDI-A) (2):
csav3_7g029820 csav3_6g015540

Protein modification > cysteine disulfide formation > endoplasmic reticulum > protein disulfide isomerase (PDI-S) (1):
- csav3_7g029820

Identifier: 18.12.1
Parent bin: Protein modification > cysteine disulfide formation
Child terms with annotated genes: Protein modification > cysteine disulfide formation > endoplasmic reticulum > thiol-disulfide oxidoreductase (ERO) (1); Protein modification > cysteine disulfide formation > endoplasmic reticulum > protein disulfide isomerase (PDI-M) (1); Protein modification > cysteine disulfide formation > endoplasmic reticulum > protein disulfide isomerase (PDI-B) (1); Protein modification > cysteine disulfide formation > endoplasmic reticulum > protein disulfide isomerase (PDI-L) (4); Protein modification > cysteine disulfide formation > endoplasmic reticulum > protein disulfide isomerase (PDI-A) (2); Protein modification > cysteine disulfide formation > endoplasmic reticulum > protein disulfide isomerase (PDI-S) (1)
